# Protein translocation > chloroplast > thylakoid membrane SRP insertion system > SRP receptor protein (cpFtsY)

Organism: Lactuca sativa
Source: MapMan bin assignment (PLAZA 5.0)

Genes assigned to this bin (1):
- Lsat_1_v5_gn_3_135801

Identifier: 23.1.7.4
Parent bin: Protein translocation > chloroplast > thylakoid membrane SRP insertion system
